# Purine metabolism - Brassica oleracea (wild cabbage)
KEGG pathway boe00230
Organism: Brassica oleracea (wild cabbage) (Eukaryotes > Plants > Eudicots > Mustard family)
Projected from a reference pathway through KEGG orthologs, so not all of it need apply to this organism.
Class: Metabolism > Nucleotide metabolism

[De novo purine biosynthesis, PRPP + glutamine => IMP (module M00048, complete in this genome)]
(1) 5-Phospho-alpha-D-ribose 1-diphosphate + L-Glutamine => 5-Phosphoribosylamine. 5-Phosphoribosylamine + Diphosphate + L-Glutamate <=> L-Glutamine + 5-Phospho-alpha-D-ribose 1-diphosphate + H2O (R01072, EC 2.4.2.14). Catalysed by amidophosphoribosyltransferase: 106304870, 106307089, 106317510.
(2) 5-Phosphoribosylamine => 5'-Phosphoribosylglycinamide. Reaction R04144. No gene is listed for this step.
(3) 5'-Phosphoribosylglycinamide => 5'-Phosphoribosyl-N-formylglycinamide. 10-Formyltetrahydrofolate + 5'-Phosphoribosylglycinamide <=> Tetrahydrofolate + 5'-Phosphoribosyl-N-formylglycinamide (R04325, EC 2.1.2.2). Catalysed by phosphoribosylglycinamide formyltransferase: 106294859.
(4) 5'-Phosphoribosyl-N-formylglycinamide => 2-(Formamido)-N1-(5'-phosphoribosyl)acetamidine. ATP + 5'-Phosphoribosyl-N-formylglycinamide + L-Glutamine + H2O <=> ADP + Orthophosphate + 2-(Formamido)-N1-(5'-phosphoribosyl)acetamidine + L-Glutamate (R04463, EC 6.3.5.3). Catalysed by phosphoribosylformylglycinamidine synthase: 106300002, 106300018.
(5) 2-(Formamido)-N1-(5'-phosphoribosyl)acetamidine => Aminoimidazole ribotide. ATP + 2-(Formamido)-N1-(5'-phosphoribosyl)acetamidine <=> ADP + Orthophosphate + Aminoimidazole ribotide (R04208, EC 6.3.3.1). Catalysed by phosphoribosylformylglycinamidine cyclo-ligase: 106298390, 106311965.
(6) Aminoimidazole ribotide => 5-Carboxyamino-1-(5-phospho-D-ribosyl)imidazole. Reaction R07404. No gene is listed for this step.
(7) 5-Carboxyamino-1-(5-phospho-D-ribosyl)imidazole <=> 1-(5-Phospho-D-ribosyl)-5-amino-4-imidazolecarboxylate. Reaction R07405. No gene is listed for this step.
- Alternative to steps 6-7: Aminoimidazole ribotide <=> 1-(5-Phospho-D-ribosyl)-5-amino-4-imidazolecarboxylate. 1-(5-Phospho-D-ribosyl)-5-amino-4-imidazolecarboxylate <=> Aminoimidazole ribotide + CO2 (R04209, EC 4.1.1.21). Catalysed by phosphoribosylaminoimidazole carboxylase: 106328958, 106342429.
(8) 1-(5-Phospho-D-ribosyl)-5-amino-4-imidazolecarboxylate <=> 1-(5'-Phosphoribosyl)-5-amino-4-(N-succinocarboxamide)-imidazole. ATP + 1-(5-Phospho-D-ribosyl)-5-amino-4-imidazolecarboxylate + L-Aspartate <=> ADP + Orthophosphate + 1-(5'-Phosphoribosyl)-5-amino-4-(N-succinocarboxamide)-imidazole (R04591, EC 6.3.2.6). Catalysed by phosphoribosylaminoimidazole-succinocarboxamide synthase: 106314669, 106331717.
(9) 1-(5'-Phosphoribosyl)-5-amino-4-(N-succinocarboxamide)-imidazole <=> 1-(5'-Phosphoribosyl)-5-amino-4-imidazolecarboxamide. 1-(5'-Phosphoribosyl)-5-amino-4-(N-succinocarboxamide)-imidazole <=> Fumarate + 1-(5'-Phosphoribosyl)-5-amino-4-imidazolecarboxamide (R04559, EC 4.3.2.2). Catalysed by adenylosuccinate lyase: 106321651, 106329105.
(10) 1-(5'-Phosphoribosyl)-5-amino-4-imidazolecarboxamide => 1-(5'-Phosphoribosyl)-5-formamido-4-imidazolecarboxamide. 10-Formyltetrahydrofolate + 1-(5'-Phosphoribosyl)-5-amino-4-imidazolecarboxamide <=> Tetrahydrofolate + 1-(5'-Phosphoribosyl)-5-formamido-4-imidazolecarboxamide (R04560, EC 2.1.2.3). Catalysed by phosphoribosylaminoimidazolecarboxamide formyltransferase / IMP cyclohydrolase: 106342637.
(11) 1-(5'-Phosphoribosyl)-5-formamido-4-imidazolecarboxamide <=> IMP. IMP + H2O <=> 1-(5'-Phosphoribosyl)-5-formamido-4-imidazolecarboxamide (R01127, EC 3.5.4.10). Catalysed by phosphoribosylaminoimidazolecarboxamide formyltransferase / IMP cyclohydrolase: 106342637.

[Guanine ribonucleotide biosynthesis, IMP => GDP,GTP (module M00050, complete in this genome)]
(1) IMP => Xanthosine 5'-phosphate. IMP + NAD+ + H2O <=> Xanthosine 5'-phosphate + NADH + H+ (R01130, EC 1.1.1.205). Catalysed by IMP dehydrogenase: 106295997, 106296370.
(2) Xanthosine 5'-phosphate => GMP. ATP + Xanthosine 5'-phosphate + Ammonia <=> AMP + Diphosphate + GMP (R01230, EC 6.3.5.2). Catalysed by GMP synthase (glutamine-hydrolysing): 106319451. Alternatively: ATP + Xanthosine 5'-phosphate + L-Glutamine + H2O <=> AMP + Diphosphate + GMP + L-Glutamate (R01231, EC 6.3.5.2). Catalysed by GMP synthase (glutamine-hydrolysing): 106319451.
(3) GMP <=> GDP. ATP + GMP <=> ADP + GDP (R00332, EC 2.7.4.8). Catalysed by guanylate kinase: 106298319, 106307380, 106320496, 106337114.
(4) GDP <=> GTP. ATP + GDP <=> ADP + GTP (R00330, EC 2.7.4.6). Catalysed by nucleoside-diphosphate kinase: 106311831, 106313740, 106317834, 106321604, 106329117, 106334662.

[Deoxyribonucleotide biosynthesis, ADP/GDP/CDP/UDP => dATP/dGTP/dCTP/dUTP (module M00053, complete in this genome)]
(1) ADP => dADP. dADP + Thioredoxin disulfide + H2O <=> Thioredoxin + ADP (R02017, EC 1.17.4.1). Catalysed by ribonucleoside-diphosphate reductase subunit M1: 106307075, 106308144, 106315314, 106335868; ribonucleoside-diphosphate reductase subunit M2: 106301288, 106306348, 106322519.
(2) dADP <=> dATP. ATP + dADP <=> ADP + dATP (R01137, EC 2.7.4.6). Catalysed by nucleoside-diphosphate kinase: 106311831, 106313740, 106317834, 106321604, 106329117, 106334662.
(3) New starting compound: GDP => dGDP. dGDP + Thioredoxin disulfide + H2O <=> GDP + Thioredoxin (R02019, EC 1.17.4.1). Catalysed by ribonucleoside-diphosphate reductase subunit M1: 106307075, 106308144, 106315314, 106335868; ribonucleoside-diphosphate reductase subunit M2: 106301288, 106306348, 106322519.
(4) dGDP <=> dGTP. ATP + dGDP <=> ADP + dGTP (R01857, EC 2.7.4.6). Catalysed by nucleoside-diphosphate kinase: 106311831, 106313740, 106317834, 106321604, 106329117, 106334662.
(5) New starting compound: CDP => dCDP. dCDP + Thioredoxin disulfide + H2O <=> Thioredoxin + CDP (R02024, EC 1.17.4.1). Catalysed by ribonucleoside-diphosphate reductase subunit M1: 106307075, 106308144, 106315314, 106335868; ribonucleoside-diphosphate reductase subunit M2: 106301288, 106306348, 106322519.
(6) dCDP => dCTP. ATP + dCDP <=> ADP + dCTP (R02326, EC 2.7.4.6). Catalysed by nucleoside-diphosphate kinase: 106311831, 106313740, 106317834, 106321604, 106329117, 106334662.
(7) New starting compound: UDP => dUDP. dUDP + Thioredoxin disulfide + H2O <=> Thioredoxin + UDP (R02018, EC 1.17.4.1). Catalysed by ribonucleoside-diphosphate reductase subunit M1: 106307075, 106308144, 106315314, 106335868; ribonucleoside-diphosphate reductase subunit M2: 106301288, 106306348, 106322519.
(8) dUDP => dUTP. ATP + dUDP <=> ADP + dUTP (R02331, EC 2.7.4.6). Catalysed by nucleoside-diphosphate kinase: 106311831, 106313740, 106317834, 106321604, 106329117, 106334662.

[Adenine ribonucleotide biosynthesis, IMP => ADP,ATP (module M00049, complete in this genome)]
(1) IMP => N6-(1,2-Dicarboxyethyl)-AMP. Reaction R01135. No gene is listed for this step.
(2) N6-(1,2-Dicarboxyethyl)-AMP => AMP. N6-(1,2-Dicarboxyethyl)-AMP <=> Fumarate + AMP (R01083, EC 4.3.2.2). Catalysed by adenylosuccinate lyase: 106321651, 106329105.
(3) AMP <=> ADP. ATP + AMP <=> 2 ADP (R00127, EC 2.7.4.3). Catalysed by adenylate kinase: 106305901, 106312368, 106313494, 106315510, 106328009, 106332631, 106334666, 106334846, 106339409, 106342390; adenylate kinase: 106298479, 106315736, 106328329.
(4) ADP <=> ATP. ATP + NDP <=> ADP + Nucleoside triphosphate (R00331, EC 2.7.4.6). Catalysed by nucleoside-diphosphate kinase: 106311831, 106313740, 106317834, 106321604, 106329117, 106334662.

[Adenine ribonucleotide degradation, AMP => Urate (module M00958, partly present)]
(1) AMP => IMP. AMP + H2O <=> IMP + Ammonia (R00181, EC 3.5.4.6). Catalysed by AMP deaminase: 106342671, 106342920.
(2) IMP => Inosine. IMP + H2O <=> Inosine + Orthophosphate (R01126, EC 3.1.3.5). Catalysed by 5'/3'-nucleotidase: 106298281, 106298365, 106300938, 106309601, 106327371.
(3) From the substrate of step 1: AMP => Adenosine. AMP + H2O <=> Adenosine + Orthophosphate (R00183, EC 3.1.3.5). Catalysed by 5'/3'-nucleotidase: 106298281, 106298365, 106300938, 106309601, 106327371.
(4) Adenosine => Inosine. Reaction R01560. No gene is listed for this step.
(5) Inosine <=> Hypoxanthine. Reaction R01863. No gene is listed for this step.
(6) Hypoxanthine => Xanthine. Hypoxanthine + NAD+ + H2O <=> Xanthine + NADH + H+ (R01768, EC 1.17.1.4). Catalysed by xanthine dehydrogenase/oxidase: 106318433, 106341371. Alternatively: Hypoxanthine + Oxygen + H2O <=> Xanthine + Hydrogen peroxide (R01769, EC 1.17.3.2). Catalysed by xanthine dehydrogenase/oxidase: 106318433, 106341371.
(7) Xanthine => Urate. Xanthine + NAD+ + H2O <=> Urate + NADH + H+ (R02103, EC 1.17.1.4). Catalysed by xanthine dehydrogenase/oxidase: 106318433, 106341371. Alternatively: Xanthine + H2O + Oxygen <=> Urate + Hydrogen peroxide (R02107, EC 1.17.3.2). Catalysed by xanthine dehydrogenase/oxidase: 106318433, 106341371.

[Purine degradation, xanthine => urea (module M00546, partly present)]
(1) Xanthine => Urate. Reaction R02103 (106318433, 106341371), as in step 7 of module M00958. Alternatively: Reaction R02107 (106318433, 106341371), as in step 7 of module M00958.
(2) Urate => 5-Hydroxyisourate. Urate + Oxygen + H2O <=> 5-Hydroxyisourate + Hydrogen peroxide (R02106, EC 1.7.3.3). Catalysed by urate oxidase: 106301645.
(3) 5-Hydroxyisourate => 5-Hydroxy-2-oxo-4-ureido-2,5-dihydro-1H-imidazole-5-carboxylate. 5-Hydroxyisourate + H2O <=> 5-Hydroxy-2-oxo-4-ureido-2,5-dihydro-1H-imidazole-5-carboxylate (R06601, EC 3.5.2.17). Catalysed by 5-hydroxyisourate hydrolase / 2-oxo-4-hydroxy-4-carboxy-5-ureidoimidazoline decarboxylase: 106322806.
(4) 5-Hydroxy-2-oxo-4-ureido-2,5-dihydro-1H-imidazole-5-carboxylate => (S)-Allantoin. 5-Hydroxy-2-oxo-4-ureido-2,5-dihydro-1H-imidazole-5-carboxylate <=> (S)-Allantoin + CO2 (R06604, EC 4.1.1.97). Catalysed by 5-hydroxyisourate hydrolase / 2-oxo-4-hydroxy-4-carboxy-5-ureidoimidazoline decarboxylase: 106322806.
(5) (S)-Allantoin <=> Allantoate. (S)-Allantoin + H2O <=> Allantoate (R02425, EC 3.5.2.5). Catalysed by allantoinase: 106317999.
(6) Allantoate <=> Urea. Reaction R02422. No gene is listed for this step.

[Further reactions]
- GMP => Guanosine. GMP + H2O <=> Guanosine + Orthophosphate (R01227, EC 3.1.3.5). Catalysed by 5'/3'-nucleotidase: 106298281, 106298365, 106300938, 106309601, 106327371.
- D-Ribose 5-phosphate => 5-Phospho-alpha-D-ribose 1-diphosphate. ATP + D-Ribose 5-phosphate <=> AMP + 5-Phospho-alpha-D-ribose 1-diphosphate (R01049, EC 2.7.6.1). Catalysed by ribose-phosphate pyrophosphokinase: 106292903, 106336974, 106337130, 106343137.
- 1-(5'-Phosphoribosyl)-5-amino-4-imidazolecarboxamide <=> 5-Amino-4-imidazolecarboxyamide. 1-(5'-Phosphoribosyl)-5-amino-4-imidazolecarboxamide + Diphosphate <=> 5-Amino-4-imidazolecarboxyamide + 5-Phospho-alpha-D-ribose 1-diphosphate (R04378, EC 2.4.2.7). Catalysed by adenine phosphoribosyltransferase: 106295324, 106296518, 106298648, 106307028, 106313662, 106326735, 106331641, 106333384.
- Hypoxanthine => IMP. IMP + Diphosphate <=> Hypoxanthine + 5-Phospho-alpha-D-ribose 1-diphosphate (R01132, EC 2.4.2.8). Catalysed by hypoxanthine phosphoribosyltransferase: 106300215.
- dAMP <=> dADP. ATP + dAMP <=> ADP + dADP (R01547, EC 2.7.4.3). Catalysed by adenylate kinase: 106305901, 106312368, 106313494, 106315510, 106328009, 106332631, 106334666, 106334846, 106339409, 106342390; adenylate kinase: 106298479, 106315736, 106328329.
- dAMP <=> Deoxyadenosine. dAMP + H2O <=> Deoxyadenosine + Orthophosphate (R02088, EC 3.1.3.5, 3.1.3.89). Catalysed by 5'/3'-nucleotidase: 106298281, 106298365, 106300938, 106309601, 106327371; 5'-deoxynucleotidase: 106309631, 106329176, 106336814.
- Adenine => 8-Hydroxyadenine. Adenine + NAD+ + H2O <=> 8-Hydroxyadenine + NADH + H+ (R12987, EC 1.17.1.4). Catalysed by xanthine dehydrogenase/oxidase: 106318433, 106341371.
- 8-Hydroxyadenine => 2,8-Dihydroxyadenine. 8-Hydroxyadenine + NAD+ + H2O <=> 2,8-Dihydroxyadenine + NADH + H+ (R12988, EC 1.17.1.4). Catalysed by xanthine dehydrogenase/oxidase: 106318433, 106341371.
- 8-Hydroxyadenine => 2,8-Dihydroxyadenine. 8-Hydroxyadenine + H2O + Oxygen <=> 2,8-Dihydroxyadenine + Hydrogen peroxide (R12990, EC 1.17.3.2). Catalysed by xanthine dehydrogenase/oxidase: 106318433, 106341371.
- Adenine => 8-Hydroxyadenine. Adenine + H2O + Oxygen <=> 8-Hydroxyadenine + Hydrogen peroxide (R12989, EC 1.17.3.2). Catalysed by xanthine dehydrogenase/oxidase: 106318433, 106341371.
- AMP <=> Adenine. AMP + Diphosphate <=> Adenine + 5-Phospho-alpha-D-ribose 1-diphosphate (R00190, EC 2.4.2.7). Catalysed by adenine phosphoribosyltransferase: 106295324, 106296518, 106298648, 106307028, 106313662, 106326735, 106331641, 106333384.
- Adenosine <=> AMP. ATP + Adenosine <=> ADP + AMP (R00185, EC 2.7.1.20). Catalysed by adenosine kinase: 106302967, 106312907, 106328598.
- Xanthine => Xanthosine 5'-phosphate. Xanthosine 5'-phosphate + Diphosphate <=> Xanthine + 5-Phospho-alpha-D-ribose 1-diphosphate (R02142, EC 2.4.2.8). Catalysed by hypoxanthine phosphoribosyltransferase: 106300215.
- Xanthosine 5'-phosphate => Xanthosine. Xanthosine 5'-phosphate + H2O <=> Xanthosine + Orthophosphate (R02719, EC 3.1.3.5). Catalysed by 5'/3'-nucleotidase: 106298281, 106298365, 106300938, 106309601, 106327371.
- Allantoate => (S)-Ureidoglycine. Allantoate + H2O <=> (S)-Ureidoglycine + Ammonia + CO2 (R02423, EC 3.5.3.9). Catalysed by allantoate deiminase: 106301149.
- (S)-Ureidoglycine => (S)-Ureidoglycolate. (S)-Ureidoglycine + H2O <=> (S)-Ureidoglycolate + Ammonia (R05554, EC 3.5.3.26). Catalysed by (S)-ureidoglycine aminohydrolase: 106303721, 106344891.
- (S)-Ureidoglycolate <=> Ammonia + CO2 + Glyoxylate. (S)-Ureidoglycolate + H2O <=> Glyoxylate + 2 Ammonia + CO2 (R00469, EC 3.5.1.116). Catalysed by ureidoglycolate amidohydrolase: 106301296.
- Urea => HCO3- + Ammonia. Urea + 2 H2O <=> HCO3- + 2 Ammonia (R13420, EC 3.5.1.5). Catalysed by urease: 106327528.
- ADP => AMP. ADP + H2O <=> AMP + Orthophosphate (R00122, EC 3.6.1.5). Catalysed by apyrase: 106295085, 106295086, 106306759, 106309614; apyrase: 106295939, 106313338, 106329707, 106343588.
- P1,P4-Bis(5'-adenosyl)tetraphosphate => ATP. P1,P4-Bis(5'-adenosyl)tetraphosphate + H2O <=> ATP + AMP (R00184, EC 3.6.1.17). Catalysed by bis(5'-nucleosidyl)-tetraphosphatase: 106294628, 106320525, 106335528.
- ATP => ADP. ATP + H2O <=> ADP + Orthophosphate (R00086, EC 3.6.1.5). Catalysed by apyrase: 106295085, 106295086, 106306759, 106309614; apyrase: 106295939, 106313338, 106329707, 106343588.
- ATP => AMP. ATP + H2O <=> AMP + Diphosphate (R00087, EC 3.6.1.9). Catalysed by ectonucleotide pyrophosphatase/phosphodiesterase family member 1/3: 106304976, 106316919, 106331992.
- Guanine => GMP. GMP + Diphosphate <=> Guanine + 5-Phospho-alpha-D-ribose 1-diphosphate (R01229, EC 2.4.2.8). Catalysed by hypoxanthine phosphoribosyltransferase: 106300215.
- Guanosine => Xanthosine. Guanosine + H2O <=> Xanthosine + Ammonia (R02145, EC 3.5.4.15). Catalysed by guanosine deaminase: 106333234.
- GDP => GMP. GDP + H2O <=> GMP + Orthophosphate (R00328, EC 3.6.1.5). Catalysed by apyrase: 106295085, 106295086, 106306759, 106309614; apyrase: 106295939, 106313338, 106329707, 106343588.
- dGTP => dGMP. dGTP + H2O <=> dGMP + Diphosphate (R01855, EC 3.6.1.-). Catalysed by XTP/dITP diphosphohydrolase: 106339465.
- dGMP <=> Deoxyguanosine. dGMP + H2O <=> Deoxyguanosine + Orthophosphate (R01968, EC 3.1.3.5, 3.1.3.89). Catalysed by 5'/3'-nucleotidase: 106298281, 106298365, 106300938, 106309601, 106327371; 5'-deoxynucleotidase: 106309631, 106329176, 106336814.
- dGMP <=> dGDP. ATP + dGMP <=> ADP + dGDP (R02090, EC 2.7.4.8). Catalysed by guanylate kinase: 106298319, 106307380, 106320496, 106337114.
- N6-Succino-2-amino-2'-deoxyadenylate => dZMP. N6-Succino-2-amino-2'-deoxyadenylate <=> dZMP + Fumarate (R12851, EC 4.3.2.2). Catalysed by adenylosuccinate lyase: 106321651, 106329105.
- dZMP => dZDP. dZMP + ATP <=> dZDP + ADP (R12852, EC 2.7.4.8). Catalysed by guanylate kinase: 106298319, 106307380, 106320496, 106337114.
- dZDP => dZTP. dZDP + ATP <=> dZTP + ADP (R12853, EC 2.7.4.6). Catalysed by nucleoside-diphosphate kinase: 106311831, 106313740, 106317834, 106321604, 106329117, 106334662.
- GTP => GDP. GTP + H2O <=> GDP + Orthophosphate (R00335, EC 3.6.1.5). Catalysed by apyrase: 106295085, 106295086, 106306759, 106309614; apyrase: 106295939, 106313338, 106329707, 106343588.
- GTP => GMP. GTP + H2O <=> GMP + Diphosphate (R00426, EC 3.6.1.9). Catalysed by ectonucleotide pyrophosphatase/phosphodiesterase family member 1/3: 106304976, 106316919, 106331992.
- GTP => Guanosine 3'-diphosphate 5'-triphosphate. ATP + GTP <=> AMP + Guanosine 3'-diphosphate 5'-triphosphate (R00429, EC 2.7.6.5). Catalysed by GTP pyrophosphokinase: 106295267, 106300381, 106300657, 106318815, 106327624, 106334911.
- GTP => 3',5'-Cyclic GMP. GTP <=> 3',5'-Cyclic GMP + Diphosphate (R00434, EC 4.6.1.2). Catalysed by phytosulfokine receptor 1: 106306260, 106322739; leucine-rich repeat receptor-like protein kinase PEPR: 106296502, 106300227, 106343716.
- GTP => P1,P4-Bis(5'-guanosyl) tetraphosphate. P1,P4-Bis(5'-guanosyl) tetraphosphate + H2O <=> GTP + GMP (R01232, EC 3.6.1.17). Catalysed by bis(5'-nucleosidyl)-tetraphosphatase: 106294628, 106320525, 106335528.
- P1,P3-Bis(5'-adenosyl) triphosphate => ADP. P1,P3-Bis(5'-adenosyl) triphosphate + H2O <=> ADP + AMP (R00187, EC 3.6.1.29). Catalysed by bis(5'-adenosyl)-triphosphatase: 106318550.
- ITP => IDP. ITP + H2O <=> IDP + Orthophosphate (R00719, EC 3.6.1.5). Catalysed by apyrase: 106295085, 106295086, 106306759, 106309614; apyrase: 106295939, 106313338, 106329707, 106343588.
- IDP <=> ITP. ATP + IDP <=> ADP + ITP (R00722, EC 2.7.4.6). Catalysed by nucleoside-diphosphate kinase: 106311831, 106313740, 106317834, 106321604, 106329117, 106334662.
- ITP => IMP. ITP + H2O <=> IMP + Diphosphate (R00720, EC 3.6.1.66). Catalysed by XTP/dITP diphosphohydrolase: 106339465.
- IDP => IMP. IDP + H2O <=> IMP + Orthophosphate (R00961, EC 3.6.1.5). Catalysed by apyrase: 106295085, 106295086, 106306759, 106309614; apyrase: 106295939, 106313338, 106329707, 106343588.
- ADP-ribose => D-Ribose 5-phosphate. ADP-ribose + H2O <=> AMP + D-Ribose 5-phosphate (R01054, EC 3.6.1.13). Catalysed by ADP-ribose/FAD diphosphatase: 106329362, 106339762; ADP-ribose/NAD+ diphosphatase: 106303839, 106306519, 106317873, 106326976.
- ADP-ribose => alpha-D-Ribose 1-phosphate. ADP-ribose + H2O <=> alpha-D-Ribose 1-phosphate + AMP (R01885, EC 3.6.1.21). Catalysed by ADP-sugar diphosphatase: 106313762.
- alpha-D-Ribose 1-phosphate <=> D-Ribose 5-phosphate (R01057, EC 5.4.2.2). Catalysed by phosphoglucomutase: 106295842, 106312732, 106318940.
- P1,P4-Bis(5'-xanthosyl) tetraphosphate => XTP. P1,P4-Bis(5'-xanthosyl) tetraphosphate + H2O <=> XTP + Xanthosine 5'-phosphate (R02805, EC 3.6.1.17). Catalysed by bis(5'-nucleosidyl)-tetraphosphatase: 106294628, 106320525, 106335528.
- XTP => Xanthosine 5'-phosphate. XTP + H2O <=> Xanthosine 5'-phosphate + Diphosphate (R02720, EC 3.6.1.66). Catalysed by XTP/dITP diphosphohydrolase: 106339465.
- dIDP <=> dITP. ATP + dIDP <=> ADP + dITP (R03530, EC 2.7.4.6). Catalysed by nucleoside-diphosphate kinase: 106311831, 106313740, 106317834, 106321604, 106329117, 106334662.
- dITP => 2'-Deoxyinosine 5'-phosphate. dITP + H2O <=> 2'-Deoxyinosine 5'-phosphate + Diphosphate (R03531, EC 3.6.1.66). Catalysed by XTP/dITP diphosphohydrolase: 106339465.
- 3'-AMP => Adenosine. 3'-AMP + H2O <=> Adenosine + Orthophosphate (R01562, EC 3.1.3.6). Catalysed by 5'/3'-nucleotidase: 106298281, 106298365, 106300938, 106309601, 106327371.
- Guanosine 3'-phosphate => Guanosine. Guanosine 3'-phosphate + H2O <=> Guanosine + Orthophosphate (R02148, EC 3.1.3.6). Catalysed by 5'/3'-nucleotidase: 106298281, 106298365, 106300938, 106309601, 106327371.
- Sulfate => Adenylyl sulfate. ATP + Sulfate <=> Diphosphate + Adenylyl sulfate (R00529, EC 2.7.7.4). Catalysed by 3'-phosphoadenosine 5'-phosphosulfate synthase: 106295272, 106296018, 106301631, 106312397, 106314589, 106336128.
- Adenylyl sulfate => 3'-Phosphoadenylyl sulfate. ATP + Adenylyl sulfate <=> ADP + 3'-Phosphoadenylyl sulfate (R00509, EC 2.7.1.25). Catalysed by adenylylsulfate kinase: 106293238, 106302172, 106302805, 106313567, 106313756, 106331528, 106332457, 106334936; 3'-phosphoadenosine 5'-phosphosulfate synthase: 106295272, 106296018, 106301631, 106312397, 106314589, 106336128.

[Modules complete in this genome]
- De novo purine biosynthesis, PRPP + glutamine => IMP (M00048)
- Adenine ribonucleotide biosynthesis, IMP => ADP,ATP (M00049)
- Guanine ribonucleotide biosynthesis, IMP => GDP,GTP (M00050)
- Deoxyribonucleotide biosynthesis, ADP/GDP/CDP/UDP => dATP/dGTP/dCTP/dUTP (M00053)
- PRPP biosynthesis, ribose-5P => PRPP (M00005)
